# Lysine degradation - Shinella oryzae
KEGG pathway soj00310
Organism: Shinella oryzae (Prokaryotes > Bacteria > Alphaproteobacteria > Shinella)
Genes are placed on KEGG's reference pathway by orthology. The organism may not use every step.
Only part of this genome's gene assignments is listed here.
Class: Metabolism > Amino acid metabolism

Reactions
5-Oxopentanoate <=> Glutarate. 5-Oxopentanoate + NAD+ + H2O <=> Glutarate + NADH + H+ (R02401, EC 1.2.1.20). Catalysed by succinate-semialdehyde dehydrogenase / glutarate-semialdehyde dehydrogenase: gabD (K6301_14970), K6301_20905, K6301_20975, K6301_21180, K6301_22780, K6301_24735, K6301_24785.
(S)-2-Hydroxyglutarate => 2-Oxoglutarate. (S)-2-Hydroxyglutarate + Quinone <=> 2-Oxoglutarate + Hydroquinone (R12217, EC 1.1.5.13). Catalysed by (S)-2-hydroxyglutarate dehydrogenase: lhgO (K6301_23155), lhgO (K6301_24680).
Crotonoyl-CoA => (S)-3-Hydroxybutanoyl-CoA. (S)-3-Hydroxybutanoyl-CoA <=> Crotonoyl-CoA + H2O (R03026, EC 4.2.1.17). Catalysed by enoyl-CoA hydratase: K6301_16205.
Acetoacetyl-CoA => Acetyl-CoA. 2 Acetyl-CoA <=> CoA + Acetoacetyl-CoA (R00238, EC 2.3.1.9). Catalysed by acetyl-CoA C-acetyltransferase: K6301_00900, K6301_02730, K6301_14190, K6301_22965.
[Dihydrolipoyllysine-residue succinyltransferase] S-glutaryldihydrolipoyllysine => Glutaryl-CoA. Glutaryl-CoA + Enzyme N6-(dihydrolipoyl)lysine <=> CoA + [Dihydrolipoyllysine-residue succinyltransferase] S-glutaryldihydrolipoyllysine (R02571, EC 2.3.1.61). Catalysed by 2-oxoglutarate dehydrogenase E2 component (dihydrolipoamide succinyltransferase): odhB (K6301_13630).
Enzyme N6-(dihydrolipoyl)lysine => Enzyme N6-(lipoyl)lysine. Enzyme N6-(dihydrolipoyl)lysine + NAD+ <=> Enzyme N6-(lipoyl)lysine + NADH + H+ (R07618, EC 1.8.1.4). Catalysed by dihydrolipoyl dehydrogenase: lpdA (K6301_07295), lpdA (K6301_13605), lpdA (K6301_17640).
L-Lysine <=> (3S)-3,6-Diaminohexanoate (R00461, EC 5.4.3.2). Catalysed by lysine 2,3-aminomutase: K6301_00580.
D-Lysine <=> 6-Amino-2-oxohexanoate. D-Lysine + 2-Oxo acid <=> 6-Amino-2-oxohexanoate + D-Amino acid (R02851, EC 2.6.1.21). Catalysed by D-alanine transaminase: K6301_23355.
4-Trimethylammoniobutanal => 4-Trimethylammoniobutanoate. 4-Trimethylammoniobutanal + NAD+ + H2O <=> 4-Trimethylammoniobutanoate + NADH + H+ (R03283, EC 1.2.1.3). Catalysed by aldehyde dehydrogenase (NAD+): K6301_19200.
